GDP-alpha-D-mannose biosynthesis in Echinostoma caproni

Class: Nucleotide-sugar biosynthesis. Proteins placed by automatic annotation (unreviewed entries).

Sub-pathway: alpha-D-mannose 1-phosphate from D-fructose 6-phosphate
Step 2 of 2: phosphomannomutase (EC 5.4.2.8). Genes: ECPE_LOCUS9361 (A0A183AQX6)
  alpha-D-mannose 1-phosphate = D-mannose 6-phosphate [RHEA:11140]

Not placed at a step:
Other members. Genes: ECPE_LOCUS1064 (A0A183A279), ECPE_LOCUS9337 (A0A183AQV2)
